Heme biosynthesis in TM7 phylum oral taxon 349 PM007

Genome GCA_018127705.1 (Other_Bacteria); 1 of 14 orthologous groups present.

- GlnS, Glutamyl-tRNA synthetase (COG0008; EC 6.1.1.17): J5A52_03575 (QUB37201.1, 489 aa)
Not found in this genome: HemA (COG0373), HemL (COG0001), HemB (COG0113), HemC (COG0181), HemD (COG1587), HemE (COG0407), HemF (COG0408), HemN (COG0635), FldA (COG0716), HemY (COG1232), HemJ (COG1981), HemH (COG0276), CysG2 (COG1648)
